Quorum sensing - Paenimyroides ceti
KEGG pathway pcet02024
Organism: Paenimyroides ceti (Prokaryotes > Bacteria > Bacteroidota > Paenimyroides)
Derived from the reference map by orthology, which does not show that the pathway is active here.
Only part of this genome's gene assignments is listed here.
Class: Cellular Processes > Cellular community - prokaryotes

Genes:
  secG (ACKVMI_09000): preprotein translocase subunit SecG [K03075]
  ftsY (ACKVMI_05450): fused signal recognition particle receptor [K03110]
